A KEGG organism pathway
Organism: Streptomyces bungoensis E-12
Derived from the reference map by orthology, which does not show that the pathway is active here.
Only part of this genome's gene assignments is listed here.

## Reactions
* Enzyme N6-(dihydrolipoyl)lysine => Enzyme N6-(lipoyl)lysine. Enzyme N6-(dihydrolipoyl)lysine + NAD+ <=> Enzyme N6-(lipoyl)lysine + NADH + H+ (R07618, EC 1.8.1.4). Catalysed by dihydrolipoyl dehydrogenase: lpdA (ACETH9_19800).

This pathway is Lysine degradation - Streptomyces bungoensis E-12.
KEGG pathway sbun00310
Class: Metabolism > Amino acid metabolism
